Steroid biosynthesis - Eucyclogobius newberryi (tidewater goby)
KEGG pathway eny00100
Organism: Eucyclogobius newberryi (tidewater goby) (Eukaryotes > Animals > Fishes > other Teleostei)
The steps and any description are KEGG's general ones. This genome's genes are matched to them by orthology.
Class: Metabolism > Lipid metabolism

Cholecalciferol biosynthesis (module M00103, complete in this genome)
(1) 7-Dehydrocholesterol => Vitamin D3. 7-Dehydrocholesterol + hn <=> Vitamin D3 (R03311). Non-enzymatic.
(2) Vitamin D3 => Calcidiol. Calcidiol + [Oxidized NADPH---hemoprotein reductase] + H2O <=> Vitamin D3 + [Reduced NADPH---hemoprotein reductase] + Oxygen (R03611, EC 1.14.14.24). Catalysed by vitamin D 25-hydroxylase: cyp2r1 (140381363).
(3) Calcidiol => Calcitriol. Calcidiol + 2 Reduced adrenal ferredoxin + 2 H+ + Oxygen <=> Calcitriol + Oxidized adrenal ferredoxin + H2O (R03610, EC 1.14.15.18). Catalysed by calcidiol 1-monooxygenase (25-hydroxyvitamin D3 1alpha-hydroxylase): cyp27b1 (140365262).

Cholesterol biosynthesis, FPP => cholesterol (module M00101, partly present)
(1) trans,trans-Farnesyl diphosphate => Presqualene diphosphate. 2 trans,trans-Farnesyl diphosphate <=> Diphosphate + Presqualene diphosphate (R00702, EC 2.5.1.21). Catalysed by farnesyl-diphosphate farnesyltransferase: fdft1 (140357710).
(2) Presqualene diphosphate => Squalene. Presqualene diphosphate + NADPH + H+ <=> Diphosphate + Squalene + NADP+ (R02872, EC 2.5.1.21). Catalysed by farnesyl-diphosphate farnesyltransferase: fdft1.
(3) Squalene => (S)-2,3-Epoxysqualene. Squalene + Oxygen + [Reduced NADPH---hemoprotein reductase] <=> (S)-2,3-Epoxysqualene + [Oxidized NADPH---hemoprotein reductase] + H2O (R02874, EC 1.14.14.17). Catalysed by squalene monooxygenase: sqlea (140374387).
(4) (S)-2,3-Epoxysqualene <=> Lanosterol (R03199, EC 5.4.99.7). Catalysed by lanosterol synthase: lss (140359280).
(5) Lanosterol => 4,4-Dimethyl-5alpha-cholesta-8,14,24-trien-3beta-ol. Reaction R05640. No gene is listed for this step.
(6) 4,4-Dimethyl-5alpha-cholesta-8,14,24-trien-3beta-ol => 14-Demethyllanosterol. 14-Demethyllanosterol + NADP+ <=> 4,4-Dimethyl-5alpha-cholesta-8,14,24-trien-3beta-ol + NADPH + H+ (R05639, EC 1.3.1.70). Catalysed by Delta14-sterol reductase: tm7sf2 (140361008); Delta14-sterol reductase (lamin-B receptor): lbr (140359246).
(7) 14-Demethyllanosterol => 4alpha-Methylzymosterol-4-carboxylate. 14-Demethyllanosterol + 6 Ferrocytochrome b5 + 3 Oxygen + 6 H+ <=> 4alpha-Methylzymosterol-4-carboxylate + 6 Ferricytochrome b5 + 4 H2O (R07509, EC 1.14.18.9). Catalysed by methylsterol monooxygenase: msmo1 (140377929).
(8) 4alpha-Methylzymosterol-4-carboxylate => 3-Keto-4-methylzymosterol. 4alpha-Methylzymosterol-4-carboxylate + NADP+ <=> 3-Keto-4-methylzymosterol + NADPH + H+ + CO2 (R07494, EC 1.1.1.170). Catalysed by sterol-4alpha-carboxylate 3-dehydrogenase (decarboxylating): nsdhl (140353552).
(9) 3-Keto-4-methylzymosterol => 4alpha-Methylzymosterol. 3-Keto-4-methylzymosterol + NADPH + H+ <=> 4alpha-Methylzymosterol + NADP+ (R07495, EC 1.1.1.270). Catalysed by 17beta-estradiol 17-dehydrogenase / 3beta-hydroxysteroid 3-dehydrogenase: 140356318.
(10) 4alpha-Methylzymosterol => 4alpha-Carboxy-5alpha-cholesta-8,24-dien-3beta-ol. 4alpha-Methylzymosterol + 6 Ferrocytochrome b5 + 3 Oxygen + 6 H+ <=> 4alpha-Carboxy-5alpha-cholesta-8,24-dien-3beta-ol + 6 Ferricytochrome b5 + 4 H2O (R12403, EC 1.14.18.9). Catalysed by methylsterol monooxygenase: msmo1.
(11) 4alpha-Carboxy-5alpha-cholesta-8,24-dien-3beta-ol => Zymosterone. 4alpha-Carboxy-5alpha-cholesta-8,24-dien-3beta-ol + NADP+ <=> Zymosterone + NADPH + H+ + CO2 (R12404, EC 1.1.1.170). Catalysed by sterol-4alpha-carboxylate 3-dehydrogenase (decarboxylating): nsdhl.
(12) Zymosterone => Zymosterol. Zymosterone + NADPH + H+ <=> Zymosterol + NADP+ (R12405, EC 1.1.1.270). Catalysed by 17beta-estradiol 17-dehydrogenase / 3beta-hydroxysteroid 3-dehydrogenase: 140356318.
(13) Zymosterol <=> 5alpha-Cholest-8-en-3beta-ol. Zymosterol + NADPH + H+ <=> 5alpha-Cholest-8-en-3beta-ol + NADP+ (R07498, EC 1.3.1.72). Catalysed by Delta24-sterol reductase: dhcr24 (140354019).
(14) 5alpha-Cholest-8-en-3beta-ol => Lathosterol. Lathosterol <=> 5alpha-Cholest-8-en-3beta-ol (R03353, EC 5.3.3.5). Catalysed by cholestenol Delta-isomerase: ebp (140362477).
(15) Lathosterol => 7-Dehydrocholesterol. Reaction R07215. No gene is listed for this step.
(16) 7-Dehydrocholesterol => Cholesterol. Cholesterol + NAD+ <=> 7-Dehydrocholesterol + NADH + H+ (R01451, EC 1.3.1.21). Catalysed by 7-dehydrocholesterol reductase: dhcr7 (140381297). Alternatively: Cholesterol + NADP+ <=> 7-Dehydrocholesterol + NADPH + H+ (R01456, EC 1.3.1.21). Catalysed by 7-dehydrocholesterol reductase: dhcr7.

Further reactions
* 4alpha-Methyl-5alpha-ergosta-8,14,24(28)-trien-3beta-ol => 4alpha-Methylfecosterol. 4alpha-Methyl-5alpha-ergosta-8,14,24(28)-trien-3beta-ol + NADPH + H+ <=> 4alpha-Methylfecosterol + NADP+ (R07483, EC 1.3.1.70). Catalysed by Delta14-sterol reductase: tm7sf2.
* 4alpha-Methylfecosterol <=> 24-Methylenelophenol (R07484, EC 5.3.3.5). Catalysed by cholestenol Delta-isomerase: ebp.
* 5-Dehydroavenasterol <=> Isofucosterol (R07487, EC 1.3.1.21). Catalysed by 7-dehydrocholesterol reductase: dhcr7.
* Isofucosterol => beta-Sitosterol. Isofucosterol + NADPH + H+ <=> beta-Sitosterol + NADP+ (R07488, EC 1.3.1.-). Catalysed by Delta24-sterol reductase: dhcr24.
* 5-Dehydroepisterol <=> 24-Methylenecholesterol (R07492, EC 1.3.1.21). Catalysed by 7-dehydrocholesterol reductase: dhcr7.
* 24-Methylenecholesterol => Campesterol. 24-Methylenecholesterol + NADPH + H+ <=> Campesterol + NADP+ (R07493, EC 1.3.1.-). Catalysed by Delta24-sterol reductase: dhcr24.
* 24-Methylenecholesterol => 24-epi-Campesterol. 24-Methylenecholesterol + NADPH + H+ <=> 24-epi-Campesterol + NADP+ (R11096, EC 1.3.1.-). Catalysed by Delta24-sterol reductase: dhcr24.
* Lanosterol <=> 24,25-Dihydrolanosterol. Lanosterol + NADPH + H+ <=> 24,25-Dihydrolanosterol + NADP+ (R03689, EC 1.3.1.72). Catalysed by Delta24-sterol reductase: dhcr24.
* 14-Demethyllanosterol <=> 4,4-Dimethyl-5alpha-cholesta-8-en-3beta-ol. 14-Demethyllanosterol + NADPH + H+ <=> 4,4-Dimethyl-5alpha-cholesta-8-en-3beta-ol + NADP+ (R07499, EC 1.3.1.72). Catalysed by Delta24-sterol reductase: dhcr24.
* Zymosterol <=> 5alpha-Cholesta-7,24-dien-3beta-ol (R04804, EC 5.3.3.5). Catalysed by cholestenol Delta-isomerase: ebp.
* 7-Dehydrodesmosterol <=> 7-Dehydrocholesterol. 7-Dehydrodesmosterol + NADPH + H+ <=> 7-Dehydrocholesterol + NADP+ (R07507, EC 1.3.1.72). Catalysed by Delta24-sterol reductase: dhcr24.
* Lathosterol <=> 5alpha-Cholesta-7,24-dien-3beta-ol. Lathosterol + NADP+ <=> 5alpha-Cholesta-7,24-dien-3beta-ol + NADPH + H+ (R05703, EC 1.3.1.72). Catalysed by Delta24-sterol reductase: dhcr24.
* Cholesterol <=> Desmosterol. Cholesterol + NADP+ <=> Desmosterol + H+ + NADPH (R01457, EC 1.3.1.72). Catalysed by Delta24-sterol reductase: dhcr24.
* Cholesterol ester => Cholesterol. Cholesterol ester + H2O <=> Cholesterol + Fatty acid (R01462, EC 3.1.1.13). Catalysed by lysosomal acid lipase/cholesteryl ester hydrolase: lipf (140355597); bile salt-stimulated lipase: 140367136.
* Calcidiol => Secalciferol. Calcidiol + 2 Reduced adrenal ferredoxin + 2 H+ + Oxygen <=> Secalciferol + 2 Oxidized adrenal ferredoxin + H2O (R09516, EC 1.14.15.16). Catalysed by vitamin D3 24-hydroxylase: cyp24a1 (140365581).
* Calcitriol => Calcitetrol. Calcitriol + 2 Reduced adrenal ferredoxin + 2 H+ + Oxygen <=> Calcitetrol + 2 Oxidized adrenal ferredoxin + H2O (R09515, EC 1.14.15.16). Catalysed by vitamin D3 24-hydroxylase: cyp24a1.

Modules complete in this genome
* Cholecalciferol biosynthesis (M00103)
